Heme O biosynthesis in Jeotgalibacillus salarius

Class: Porphyrin-containing compound metabolism. Proteins placed by automatic annotation (unreviewed entries).

Sub-pathway: heme O from protoheme
Step 1 of 1: heme o synthase (EC 2.5.1.141). Genes: ctaB (E2626_12375, A0A4Y8LDA0)
  heme b + (2E,6E)-farnesyl diphosphate + H2O = Fe(II)-heme o + diphosphate [RHEA:28070]
